Membrane bioenergetics in Microbispora rosea ATCC 12950
Subsystem of EMBL GEMs Microbispora rosea ATCC 12950, a genome-scale metabolic model of Microbispora rosea ATCC 12950. It holds 4 reactions and 5 genes.
The model file names no subsystems; reactions are grouped by the subsystem or pathway that their identifiers have in BiGG, VMH, KEGG or MetaCyc, so a group may be only a fragment of its pathway.

reaction | equation | compartment | EC | gene rule | PMID
FMNRy: FMN reductase  NADPH dependent | FMN + H+ + NADPH → NADP+ + Flavin mononucleotide reduced | cytosol | - | - | -
CYTB_B2: Menaquinol oxidase  71 protons | 2 H+ [cytosol] + 0.5 O2 [cytosol] + Menaquinol 7 [cytosol] → H2O [cytosol] + 2 H+ [extracellular space] + Menaquinone 7 [cytosol] | several | - | WP_076442665.1 and WP_076442821.1 | -
NADH4: NADH dehydrogenase  Menaquinone 7  no proton | H+ + NADH + Menaquinone 7 → NAD+ + Menaquinol 7 | cytosol | - | WP_076440412.1 | -
NTR3B: Nitrate reductase | 2 H+ [cytosol] + Nitrate [cytosol] + Menaquinol 7 [cytosol] → H2O [cytosol] + Nitrite [cytosol] + 2 H+ [extracellular space] + Menaquinone 7 [cytosol] | several | - | WP_076437519.1 and WP_083744478.1 | -